A KEGG organism pathway
Organism: Myotis davidii (David's myotis) (Eukaryotes > Animals > Mammals > Chiroptera)
Genes are placed on KEGG's reference pathway by orthology. The organism may not use every step.

[Genes]
* AMPD1 (102760540): adenosine monophosphate deaminase 1 [K01490; EC 3.5.4.6]
* AMPD2 (102761028): adenosine monophosphate deaminase 2 [K01490; EC 3.5.4.6]
* AMPD3 (102773528): adenosine monophosphate deaminase 3 [K01490; EC 3.5.4.6]
* ATP1A2 (102757270): sodium/potassium-transporting ATPase subunit alpha [K01539; EC 7.2.2.13]
* ATP1A4 (102757556): sodium/potassium-transporting ATPase subunit alpha [K01539; EC 7.2.2.13]
* ATP1A3 (102762810): sodium/potassium-transporting ATPase subunit alpha [K01539; EC 7.2.2.13]
* ATP1A1 (102770472): sodium/potassium-transporting ATPase subunit alpha [K01539; EC 7.2.2.13]
* ATP1B3 (102760424): sodium/potassium-transporting ATPase subunit beta [K01540]
* ATP1B4 (102761222): sodium/potassium-transporting ATPase subunit beta [K01540]
* ATP1B1 (102762820): sodium/potassium-transporting ATPase subunit beta [K01540]
* ENO2 (102756541): enolase 2 [K01689; EC 4.2.1.11]
* ENO3 (102758019): enolase 3 [K01689; EC 4.2.1.11]
* ENO1 (102774407): enolase 1 [K01689; EC 4.2.1.11]
* FMN2 (102764705): formin 2 [K02184]
* DAAM1 (102755756): dishevelled associated activator of morphogenesis [K04512]
* DAAM2 (102774161): dishevelled associated activator of morphogenesis [K04512]
* THBS4 (102752804): thrombospondin 4 [K04659]
* THBS3 (102759156): thrombospondin 3 [K04659]
* THBS2 (102759906): thrombospondin 2 [K04659]
* COMP (102770367): cartilage oligomeric matrix protein [K04659]
* DCN (102753206): decorin [K04660]
* LAMA2 (102770077): laminin subunit alpha 2 [K05637]
* LAMA1 (102773720): laminin subunit alpha 1 [K05637]
* ACTG1 (102766109): actin gamma 1 [K05692]
* ACTB (102772396): actin beta [K05692]
* VCL (102757506): vinculin [K05700]
* FN1 (102753951): fibronectin 1 [K05717]
* ITGB1 (102757018): integrin subunit beta 1 [K05719]
* MYL1 (102757320): myosin light chain 1 [K05738]
* DIAPH1 (102755905): diaphanous related formin 1 [K05740]
* DIAPH2 (102753630): diaphanous 2 [K05741]
* DIAPH3 (102768119): diaphanous 3 [K05745]
* TNNC1 (102763246): troponin C1, slow skeletal and cardiac type [K05865]
* SPTAN1 (102773083): spectrin alpha, non-erythrocytic (fodrin) [K06114]
* SPTBN4 (102759643): spectrin beta, non-erythrocytic 1/4/5 [K06115]
* SPTBN1 (102772568): spectrin beta, non-erythrocytic 1/4/5 [K06115]
* COL1A2 (102770947): collagen type I alpha 2 chain [K06236]
* COL1A1 (102772822): collagen type I alpha 1 chain [K06236]
* COL4A2 (102752490): collagen type IV alpha 2 chain [K06237]
* COL4A1 (102752777): collagen type IV alpha 1 chain [K06237]
* COL4A4 (102764359): collagen type IV alpha 4 chain [K06237]
* COL4A3 (102764638): collagen type IV alpha 3 chain [K06237]
* COL4A5 (102768696): collagen type IV alpha 5 chain [K06237]
* COL4A6 (102774545): collagen type IV alpha 6 chain [K06237]
* COL6A2 (102756186): collagen type VI alpha 2 chain [K06238]
* COL6A3 (102758253): collagen type VI alpha 3 chain [K06238]
* COL6A1 (102761570): collagen type VI alpha 1 chain [K06238]
* 102761905: collagen alpha-4(VI) chain [K06238]
* COL6A5 (102768549): collagen type VI alpha 5 chain [K06238]
* COL6A6 (102768839): collagen type VI alpha 6 chain [K06238]
* HSPG2 (102756550): basement membrane-specific heparan sulfate proteoglycan core protein [K06255]
* SDC1 (102764940): syndecan 1 [K06257]
* DAG1 (102768170): dystroglycan 1 [K06265]
* TLN1 (102762143): talin 1 [K06271]
* TLN2 (102772298): talin 2 [K06271]
* ZYX (102773264): zyxin [K06273]
* ITGA2B (102767172): integrin subunit alpha 2b [K06476]
* ITGA1 (102759756): integrin subunit alpha 1 [K06480]
* ITGA2 (102760052): integrin subunit alpha 2 [K06481]
* ITGA3 (102751287): integrin subunit alpha 3 [K06482]
* ITGA4 (102765676): integrin subunit alpha 4 [K06483]
* ITGA5 (102775400): integrin subunit alpha 5 [K06484]
* ITGA6 (102771141): integrin subunit alpha 6 [K06485]
* ITGAV (102763517): integrin subunit alpha V [K06487]
* ITGB3 (102761706): integrin subunit beta 3 [K06493]
* ITGB4 (102761395): integrin subunit beta 4 [K06525]
* ITGA7 (102773890): integrin subunit alpha 7 [K06583]
* ITGA8 (102760985): integrin subunit alpha 8 [K06584]
* ITGA9 (102760930): integrin subunit alpha 9 [K06585]
* ITGA10 (102772965): integrin subunit alpha 10 [K06586]
* ITGB5 (102754300): integrin subunit beta 5 [K06588]
* ITGB6 (102758665): integrin subunit beta 6 [K06589]
* ITGB7 (102754396): integrin subunit beta 7 [K06590]
* ITGB8 (102762898): integrin subunit beta 8 [K06591]
* VCAN (102761274): versican core protein [K06793]
* FBN1 (102767925): fibrillin 1 [K06825]
* NID1 (102763783): nidogen (entactin) [K06826]
* NID2 (102775290): nidogen (entactin) [K06826]
* DSG2 (102753226): desmoglein 2 [K07597]
* DSC2 (102760458): desmocollin 2 [K07601]
* VIM (102768637): vimentin [K07606]
* DES (102760351): desmin [K07610]
* LMNB1 (102753685): lamin B [K07611]
* LMNB2 (102760099): lamin B [K07611]
* BGN (102763114): biglycan [K08118]
* COL9A1 (102764185): collagen type IX alpha 1 chain [K08131]
* COL9A2 (102767565): collagen type IX alpha 2 chain [K08131]
* COL9A3 (102773089): collagen type IX alpha 3 chain [K08131]
* CAPN3 (102768421): calpain-3 [K08573; EC 3.4.22.54]
* ANK2 (102767866): ankyrin-2 [K09255]
* ANK3 (102754302): ankyrin-3 [K09259]
* 102751364: tropomyosin 3 [K09290]
* TPM3 (102773123): tropomyosin 3 [K09290]
* CSRP1 (102754775): cysteine and glycine rich protein 1 [K09377]
* CSRP3 (102763049): cysteine and glycine rich protein 3 [K09377]
* CSRP2 (102772285): cysteine and glycine rich protein 2 [K09377]
* JUP (102761847): junction plakoglobin [K10056]
* MYL2 (102754925): myosin light chain 2 [K10351]
* MYH11 (102760039): myosin heavy chain 9/10/11/14 [K10352]
* MYH10 (102765496): myosin heavy chain 9/10/11/14 [K10352]
* MYH9 (102771210): myosin heavy chain 9/10/11/14 [K10352]
* MYH14 (102773530): myosin heavy chain 9/10/11/14 [K10352]
* CAPZA2 (102754089): capping actin protein of muscle Z-line alpha subunit 2 [K10364]
* CAPZA1 (102765876): capping actin protein of muscle Z-line alpha subunit 1 [K10364]
* CAPZA3 (102774810): capping actin protein of muscle Z-line alpha subunit 3 [K10364]
* CAPZB (102771351): capping actin protein of muscle Z-line beta subunit [K10365]
* TMOD3 (102752045): tropomodulin [K10370]
* TMOD2 (102752329): tropomodulin [K10370]
* TMOD4 (102755519): tropomodulin [K10370]
* TMOD1 (102772849): tropomodulin [K10370]
* TNNT1 (102759326): troponin T, slow skeletal muscle [K10372]
* TPM1 (102760570): tropomyosin 1 [K10373]
* TPM2 (102763768): tropomyosin 2 [K10374]
* TPM4 (102754728): tropomyosin 4 [K10375]
* DSP (102758255): desmoplakin [K10381]
* TRIM54 (102766445): tripartite motif containing 54 [K10653]
* TRIM55 (102761798): tripartite motif containing 55 [K10654]
* TRIM63 (102760808): tripartite motif containing 63 [K10655; EC 2.3.2.27]
* 102770648: troponin C, skeletal muscle [K12042]
* TNNC2 (102772529): troponin C2, fast skeletal type [K12042]
* TNNI3 (102759613): troponin I, cardiac muscle [K12044]
* ACTC1 (102763375): actin, alpha cardiac muscle [K12314]
* ACTG2 (102756745): actin, gamma-enteric smooth muscle [K12315]
* MYBPC1 (102767127): myosin-binding protein C, slow-type [K12557]
* MYBPC2 (102771820): myosin-binding protein C, fast-type [K12558]
* SGCD (102753316): delta-sarcoglycan [K12563]
* SGCG (102759333): gamma-sarcoglycan [K12564]
* SGCA (102774729): alpha-sarcoglycan [K12565]
* SGCB (102766889): beta-sarcoglycan [K12566]
* TTN (102766243): titin [K12567; EC 2.7.11.1]
* MYBPC3 (102769548): myosin-binding protein C, cardiac-type [K12568]
* EMD (102764557): emerin [K12569]
* LMNA (102769953): lamin A/C [K12641]
* PKP2 (102772596): plakophilin 2 [K12642]
* MYL3 (102768945): myosin light chain 3 [K12749]
* MYL4 (102761232): myosin light chain 4 [K12750]
* MYL5 (102753435): myosin light chain 5 [K12753]
* MYL7 (102752867): myosin light chain 7 [K12754]
* MYL9 (102752273): myosin light chain 9 [K12755]
* 102769087: myosin regulatory light polypeptide 9 [K12755]
* MYL11 (102770603): myosin light chain, phosphorylatable, fast skeletal muscle [K12758]
* ELN (102773580): elastin [K14211]
* FHL1 (102763356): four and a half LIM domains 1 [K14365]
* 102766362: four and a half LIM domains protein 1 [K14365]
* SDC3 (102758622): syndecan 3 [K16337]
* SDC4 (102768275): syndecan 4 [K16338]
* THBS1 (102758170): thrombospondin 1 [K16857]
* FBLN1 (102754857): fibulin 1/2 [K17307]
* FBLN2 (102770782): fibulin 1/2 [K17307]
* MYH6 (102759546): myosin heavy chain 6/7 [K17751]
* MYH7 (102763864): myosin heavy chain 6/7 [K17751]
* NEB (102758158): nebulin [K18267]
* 102762121: nesprin-1 [K19326]
* SYNE1 (102764560): nesprin-1 [K19326]
* SYNE2 (102755807): nesprin-2 [K19346]
* SUN1 (102760744): SUN domain-containing protein 1/2 [K19347]
* SUN2 (102769135): SUN domain-containing protein 1/2 [K19347]
* LBR (102768045): Delta14-sterol reductase (lamin-B receptor) [K19532; EC 1.3.1.70]
* COL3A1 (102765218): collagen type III alpha 1 chain [K19720]
* COL27A1 (102752771): collagen type V/XI/XXIV/XXVII, alpha [K19721]
* COL11A1 (102757330): collagen type V/XI/XXIV/XXVII, alpha [K19721]
* COL24A1 (102760794): collagen type V/XI/XXIV/XXVII, alpha [K19721]
* 102761370: collagen type V/XI/XXIV/XXVII, alpha [K19721]
* COL5A2 (102765518): collagen type V/XI/XXIV/XXVII, alpha [K19721]
* COL5A3 (102765608): collagen type V/XI/XXIV/XXVII, alpha [K19721]
* COL11A2 (102767227): collagen type V/XI/XXIV/XXVII, alpha [K19721]
* PDLIM7 (102756026): PDZ and LIM domain protein 5/6/7 [K19867]
* PDLIM5 (102765500): PDZ and LIM domain protein 5/6/7 [K19867]
* 102770110: PDZ and LIM domain protein 5/6/7 [K19867]
* 102774700: PDZ and LIM domain protein 5/6/7 [K19867]
* MYOT (102771582): myotilin [K19875]
* TCAP (102770721): titin-cap [K19879]
* ACTN3 (102752301): actinin alpha 3 [K21073]
* ACTN2 (102764912): actinin alpha 2 [K21073]
* ANKRD1 (102760399): ankyrin repeat domain 1 [K21433]
* ANKRD2 (102770242): ankyrin repeat domain 2 [K21434]
* ANKRD23 (102768960): ankyrin repeat domain 23 [K21438]
* SYNE3 (102771839): nesprin-3 [K21761]
* MYPN (102758542): myopalladin [K22028]
* LMOD3 (102755206): leiomodin [K22030]
* LMOD2 (102757896): leiomodin [K22030]
* SSPN (102756275): sarcospan [K22194]
* FBN2 (102751333): fibrillin 2/3 [K23342]
* PDLIM2 (102753203): PDZ and LIM domain protein 1/2/3/4 [K23353]
* PDLIM3 (102764401): PDZ and LIM domain protein 1/2/3/4 [K23353]
* PDLIM1 (102770148): PDZ and LIM domain protein 1/2/3/4 [K23353]
* PDLIM4 (102774845): PDZ and LIM domain protein 1/2/3/4 [K23353]
* SPTBN2 (102766105): spectrin beta, non-erythrocytic 2 [K23932]
* FMNL3 (102758224): formic-like protein [K23957]
* FMNL2 (102758442): formic-like protein [K23957]
* FMNL1 (102768886): formic-like protein [K23957]
* SNTA1 (102759304): alpha-syntrophin [K24063]
* SNTB1 (102774790): beta-syntrophin [K24064]
* SYNPO2 (102769889): synaptopodin-2 [K24066]
* MYH13 (102757325): myosin heavy chain 1/2/3/4/8/13/7B/15 [K24220]
* MYH8 (102757607): myosin heavy chain 1/2/3/4/8/13/7B/15 [K24220]
* MYH4 (102757899): myosin heavy chain 1/2/3/4/8/13/7B/15 [K24220]
* 102758180: myosin heavy chain 1/2/3/4/8/13/7B/15 [K24220]
* 102758459: myosin heavy chain 1/2/3/4/8/13/7B/15 [K24220]
* MYH3 (102758743): myosin heavy chain 1/2/3/4/8/13/7B/15 [K24220]
* MYH7B (102764168): myosin heavy chain 1/2/3/4/8/13/7B/15 [K24220]
* FHL3 (102758346): four and a half LIM domains protein 3 [K24414]
* NRAP (102751317): nebulin-related-anchoring protein [K24421]
* MYBPHL (102764071): myosin-binding protein H [K24494]
* MYBPH (102764226): myosin-binding protein H [K24494]
* MYOM1 (102752660): myomesin [K24495]
* MYOM3 (102769675): myomesin [K24495]
* MYOM2 (102770720): myomesin [K24495]
* NEBL (102772575): nebulette [K25865]
* DTNA (102756969): dystrobrevin alpha [K26998]
* SGCE (102771232): epsilon-sarcoglycan [K27061]
* SGCZ (102763432): zeta-sarcoglycan [K27062]
* XIRP1 (102754654): xin actin-binding repeat-containing protein [K27381]
* XIRP2 (102771073): xin actin-binding repeat-containing protein [K27381]
* CKM (102757599): creatine kinase, M-type [K27382; EC 2.7.3.2]
* FLNC (102756703): filamin-C [K27393]
* TMEM43 (102758350): transmembrane protein 43 [K27488]

This pathway is Cytoskeleton in muscle cells - Myotis davidii (David's myotis).
KEGG pathway myd04820
Class: Cellular Processes > Cell motility
